A KEGG organism pathway
Organism: Pseudoalteromonas tunicata (Prokaryotes > Bacteria > other Gammaproteobacteria > Pseudoalteromonas)
Derived from the reference map by orthology, which does not show that the pathway is active here.

Reactions
  3-Oxo-OPC8-CoA => OPC6-CoA. OPC6-CoA + Acetyl-CoA <=> CoA + 3-Oxo-OPC8-CoA (R07891, EC 2.3.1.16). Catalysed by acetyl-CoA acyltransferase: fadA (PTUN_a3071), fadA (PTUN_a0013).
  3-Oxo-OPC6-CoA => OPC4-CoA. OPC4-CoA + Acetyl-CoA <=> CoA + 3-Oxo-OPC6-CoA (R07895, EC 2.3.1.16). Catalysed by acetyl-CoA acyltransferase: fadA.
  3-Oxo-OPC4-CoA => (+)-7-Isojasmonic acid CoA. (+)-7-Isojasmonic acid CoA + Acetyl-CoA <=> CoA + 3-Oxo-OPC4-CoA (R07899, EC 2.3.1.16). Catalysed by acetyl-CoA acyltransferase: fadA.
  Phosphatidylcholine => (9Z,12Z,15Z)-Octadecatrienoic acid. Phosphatidylcholine + H2O <=> 1-Acyl-sn-glycero-3-phosphocholine + (9Z,12Z,15Z)-Octadecatrienoic acid (R07859, EC 3.1.1.4). Catalysed by phospholipase A1/A2: pldA (PTUN_a0362).
  Phosphatidylcholine => (9Z,12Z,15Z)-Octadecatrienoic acid. Phosphatidylcholine + H2O <=> 2-Acyl-sn-glycero-3-phosphocholine + (9Z,12Z,15Z)-Octadecatrienoic acid (R07860, EC 3.1.1.32). Catalysed by phospholipase A1/A2: pldA.

The pathway described above: alpha-Linolenic acid metabolism - Pseudoalteromonas tunicata
KEGG pathway ptu00592
Class: Metabolism > Lipid metabolism
